# CD47
Organism: Callithrix jacchus

Ligands in cell-cell communication lists:
1. COL4A3: listed by ConnectomeDB2025; inferred from the human pair; PMID 10493512
2. COMP: listed by ConnectomeDB2025; inferred from the human pair; PMID 20033473
3. SIRPA: listed by ConnectomeDB2025; inferred from the human pair; PMID 15294972
4. SIRPB2: listed by ConnectomeDB2025; inferred from the human pair; PMID 15383453
5. THBS1: listed by ConnectomeDB2025; inferred from the human pair; PMID 10397731, 11980922, 19004835, 8550562, 9169439